geranylgeranyl diphosphate biosynthesis

Organism: Camellia sinensis
Source: TeaCyc enzyme list, placed on PMN pathways by enzyme name (computationally predicted pathway/genome database)

Reaction steps:
1. (2E,6E)-farnesyl diphosphate + 3-methylbut-3-en-1-yl diphosphate => geranylgeranyl diphosphate + diphosphate (EC 2.5.1.29; FARNESYLTRANSTRANSFERASE-RXN)
   enzyme: geranylgeranyl diphosphate synthase, encoded by CSS0025494, CSS0007938, CSS0008786, CSS0012103, CSS0031554, CSS0012597, CSS0035593, CSS0015330, CSS0015991

Genes (9): CSS0025494, CSS0007938, CSS0008786, CSS0012103, CSS0031554, CSS0012597, CSS0035593, CSS0015330, CSS0015991

Identifier: PWY-5120
Synonyms: GGPP biosynthesis
Pathway class: Geranylgeranyl Diphosphate Biosynthesis
Part of: superpathway of phylloquinol biosynthesis; superpathway of geranylgeranyldiphosphate biosynthesis I (via mevalonate); superpathway of geranylgeranyl diphosphate biosynthesis II (via MEP)
Linked pathways: (2E,6E)-farnesyl diphosphate -> trans, trans-farnesyl diphosphate biosynthesis
Evidence in the reference record: computational

Summary (from the reference record of this pathway):
General Information: Geranylgeranyl pyrophosphate (GGPP) is a crucial compound involved in the biosynthesis of a variety of terpenoids including chlorophylls, carotenoids, tocopherols, plastoquinones, and the plant hormones gibberellin and abscisic acid [PMID 12427975]. Moreover, GGPP is also used in posttranslational modifications of proteins (geranylgeranylation) which is important for membrane adhesion as well as the function of some proteins [PMID 11500541, 16183844]. In plants, GGPP is synthesized in two compartments at least: the cytosol and plastids. In both these compartments the formation of GGPP from isopentenyl pyrophosphate (IPP) and dimethylallyl pyrophosphate (DMAPP) is achieved through the same sequence of reactions, but the origin of the IPP and DMAPP differs. In the plastid, these compounds come from the methylerythritol phosphate pathway I whereas in the cytosol, they come from the mevalonate pathway I. The metabolic fate of GGPP also differs in the two compartments. Cytosolic GGPP is primarily used for protein geranylgeranylation whereas plastidic GGPP is used as an input into many important metabolic pathways [PMID 12427975].
